L-homocysteine biosynthesis in Apibacter adventoris

Class: Amino-acid biosynthesis. Proteins placed by automatic annotation (unreviewed entries).

Sub-pathway: L-homocysteine from S-adenosyl-L-homocysteine
Step 1 of 1: adenosylhomocysteinase (EC 3.13.2.1). Genes: ahcY (C4S77_08280, A0A2S8ABF6)
  S-adenosyl-L-homocysteine + H2O = L-homocysteine + adenosine [RHEA:21708]
